# Nup85
Organism: Rattus norvegicus (translated from human by orthology)
Evidence: text mining, prediction, high-throughput screens or automatic expansion of pathway diagrams; not curated as such by hand
Identifier: Q4QQS8
Protein name: Nuclear pore complex protein Nup85

Text-mined or predicted regulation:
Transcription factors without a cited paper, each regulates transcription of Nup85: A0A0G2K7Q3, A0A8I5ZPH2, Bmal1, Brf2 [ReMap, DoRothEA confidence D]; A0A8I5ZMQ8, Egr1, Ets1, Fos, Foxa1, Mitf [PAZAR, DoRothEA confidence D]; E2f4 [ARACNe-GTEx, PAZAR, DoRothEA confidence D]; Nr3c1 [ENCODE-proximal]; Snapc4 [ARACNe-GTEx, ReMap, DoRothEA confidence C]